(R)-pantothenate biosynthesis in Enterovirga rhinocerotis

Class: Cofactor biosynthesis. Proteins placed by automatic annotation (unreviewed entries).

Sub-pathway: (R)-pantoate from 3-methyl-2-oxobutanoate
Step 1 of 2: 3-methyl-2-oxobutanoate hydroxymethyltransferase (EC 2.1.2.11). Genes: panB (EV668_4096, A0A4R7BRB8)
  (6R)-5,10-methylene-5,6,7,8-tetrahydrofolate + 3-methyl-2-oxobutanoate + H2O = 2-dehydropantoate + (6S)-5,6,7,8-tetrahydrofolate [RHEA:11824]
Step 2 of 2: 2-dehydropantoate 2-reductase (EC 1.1.1.169). Genes: EV668_4689 (A0A4R7BLJ8), EV668_4330 (A0A4R7BNY2), EV668_4010 (A0A4R7BRX2), EV668_2299 (A0A4R7CDT7)
  (R)-pantoate + NADP(+) = 2-dehydropantoate + NADPH + H(+) [RHEA:16233]

Sub-pathway: (R)-pantothenate from (R)-pantoate and beta-alanine
Step 1 of 1: pantoate--beta-alanine ligase (AMP-forming) (EC 6.3.2.1). Genes: panC (EV668_3714, A0A4R7BTY8)
  (R)-pantoate + beta-alanine + ATP = (R)-pantothenate + AMP + diphosphate + H(+) [RHEA:10912]
